TCA cycle in Labrenzia alba CECT 7551
Subsystem of EMBL GEMs Labrenzia alba CECT 7551, a genome-scale metabolic model of Labrenzia alba CECT 7551. It holds 3 reactions and 4 genes.
The model file names no subsystems; reactions are grouped by the subsystem or pathway that their identifiers have in BiGG, VMH, KEGG or MetaCyc, so a group may be only a fragment of its pathway.

- ATP + Bicarbonate + Pyruvate → ADP + H+ + Oxaloacetate + Phosphate in the cytosol. Pyruvate carboxylase (EC 6.4.1.1), encoded by WP_055679308.1.
- NAD+ + Dihydrolipoamide → H+ + NADH + Lipoamide in the cytosol. Pyruvate dehydrogenase (dihydrolipoamide dehydrogenase) reversible (EC 1.8.1.4), encoded by WP_055676196.1 or WP_055677140.1.
- 2-Oxoglutarate + H+ + Lipoamide ⇌ CO2 + S Succinyldihydrolipoamide in the cytosol. Oxoglutarate dehydrogenase (lipoamide) (EC 1.2.4.2), encoded by WP_055677145.1.